Organism: Setaria viridis
Source: MapMan bin assignment (PLAZA 5.0)

Genes assigned to this bin (2):
- LOC117847094 (vacuolar protein sorting-associated protein 60.1)
- Sevir.5G066800

MapMan bin: Vesicle trafficking > endocytic trafficking > ESCRT-mediated sorting > ESCRT-III complex > associated component VPS60
Identifier: 22.4.1.3.6
Parent bin: Vesicle trafficking > endocytic trafficking > ESCRT-mediated sorting > ESCRT-III complex
